# Protein homeostasis > ubiquitin-proteasome system > ubiquitin-fold protein deconjugation > RUB deconjugation > deneddylase activities > hydrolase (UCH3)

Organism: Oryza sativa ssp. japonica
Source: MapMan bin assignment (PLAZA 5.0)

Genes assigned to this bin (1):
- LOC4330187 (ubiquitin carboxyl-terminal hydrolase 3)

Identifier: 19.2.3.3.2.2
Parent bin: Protein homeostasis > ubiquitin-proteasome system > ubiquitin-fold protein deconjugation > RUB deconjugation > deneddylase activities
